Target: Ppid
Organism: Rattus norvegicus (translated from human by orthology)
Identifier: A0A8I6GKS0

Regulation collected from pathway and interaction resources:
- Myc (Myc proto-oncogene protein) induces transcription of Ppid [DoRothEA-A, HTRI, HTRIdb, RegNetwork, TFactS, TRED, DoRothEA confidence A; PMID 11085504, 12695333]
- Ctnnb1 induces transcription of Ppid [TFactS; PMID 16132617]
- Binding partners, no direction known: App [HPRD, InnateDB; PMID 18806802, 21832049]; Hap1 [HPRD, SPIKE; PMID 16169070, 16713569]; Hsp90aa1 [HINT, HPRD; PMID 10642522, 20188096, 12145316]; Hsp90ab1 [BioGRID, HINT, HPRD, SPIKE; PMID 15497503, 16650407]; Kat7 [HPRD, SPIKE; PMID 16169070]